Rubisco shunt

Organism: Micromonas pusilla CCMP1545
Source: MpusillaCyc enzyme list, placed on PMN pathways by enzyme name (computationally predicted pathway/genome database)

Steps:
1. β-D-fructofuranose 6-phosphate + D-glyceraldehyde 3-phosphate <=> D-erythrose 4-phosphate + D-xylulose 5-phosphate (EC 2.2.1.1; 2TRANSKETO-RXN)
   enzyme: transketolase, gene not recorded
2. β-D-fructofuranose 6-phosphate + D-erythrose 4-phosphate <=> D-sedoheptulose 7-phosphate + D-glyceraldehyde 3-phosphate (EC 2.2.1.2; TRANSALDOL-RXN)
   enzyme: transaldolase, encoded by E_GW1.12.293.1, MICPUC2.EUGENE.0000070529
3. D-sedoheptulose 7-phosphate + D-glyceraldehyde 3-phosphate <=> D-ribose 5-phosphate + D-xylulose 5-phosphate (EC 2.2.1.1; 1TRANSKETO-RXN)
   enzyme: transketolase, gene not recorded
4. D-ribose 5-phosphate <=> D-ribulose 5-phosphate (EC 5.3.1.6; RIB5PISOM-RXN)
   enzyme: ribose-5-phosphate isomerase, gene not recorded
5. D-xylulose 5-phosphate <=> D-ribulose 5-phosphate (EC 5.1.3.1; RIBULP3EPIM-RXN)
   enzyme: ribulose-phosphate 3-epimerase, encoded by E_GW1.6.639.1, MICPUC2.PG.C_60089, MICPUC2.EUGENE.0000040492
   follows step 3
6. D-ribulose 5-phosphate + ATP => H+ + D-ribulose-1,5-bisphosphate + ADP (EC 2.7.1.19; PHOSPHORIBULOKINASE-RXN)
   enzyme: phosphoribulokinase, encoded by FGENESH2_KG.C_40057
   follows step 4
7. D-ribulose-1,5-bisphosphate + CO2 + H2O => 2 3-phospho-D-glycerate + 2 H+ (EC 4.1.1.39; RIBULOSE-BISPHOSPHATE-CARBOXYLASE-RXN)
   enzyme: ribulose bisphosphate carboxylase, encoded by MICPUC2.GENEWISE1PLUS.C_170240
8. 3-phospho-D-glycerate <=> 2-phospho-D-glycerate (EC 5.4.2.12; 3PGAREARR-RXN)
   enzyme: 2,3-bisphosphoglycerate-independent phosphoglycerate mutase, encoded by GENEWISE1PLUS.C_5_T20349
9. 2-phospho-D-glycerate <=> phosphoenolpyruvate + H2O (EC 4.2.1.11; 2PGADEHYDRAT-RXN)
   enzyme: enolase, gene not recorded
   follows step 7
10. H+ + phosphoenolpyruvate + ADP => pyruvate + ATP (EC 2.7.1.40; PEPDEPHOS-RXN)
   enzyme: pyruvate kinase, encoded by MICPUC2.E_GW1.4.209.1, FGENESH2_KG.C_40007, MICPUC2.PG.C_SCAFFOLD_5000163, MICPUC2.EUGENE.0000010146, GENEWISE1.C_9_T10131, MICPUC2.E_GW1.9.170.1, MICPUC2.E_GW1.9.153.1
   follows step 7

Genes (15): E_GW1.12.293.1, MICPUC2.EUGENE.0000070529, E_GW1.6.639.1, MICPUC2.PG.C_60089, MICPUC2.EUGENE.0000040492, FGENESH2_KG.C_40057, MICPUC2.GENEWISE1PLUS.C_170240, GENEWISE1PLUS.C_5_T20349, MICPUC2.E_GW1.4.209.1, FGENESH2_KG.C_40007, MICPUC2.PG.C_SCAFFOLD_5000163, MICPUC2.EUGENE.0000010146, GENEWISE1.C_9_T10131, MICPUC2.E_GW1.9.170.1, MICPUC2.E_GW1.9.153.1

Identifier: PWY-5723
Pathway class: Generation of Precursor Metabolites and Energy
Linked pathways: pyruvate -> pyruvate decarboxylation to acetyl CoA
Evidence in the reference record: computational

Summary (from the reference record of this pathway):
Oil is a major carbon reserve in most plant seeds. Conversion of carbohydrates to oil is generally achieved by glycolysis I (from glucose 6-phosphate) and glycolysis IV (plant cytosol). Pyruvate, the end product of glycolysis, is further decarboxylated to acetyl-CoA, the precursor for fatty acid and oil biosynthesis. However, in the process, one-third of carbon is lost as CO2. An elegant experiment recently reported by Schwender et. al.[PMID 15592419], illustrated the existence of a Rubisco shunt. Comparing to glycolysis, the Rubisco shunt results in an increase of carbon conversion efficiency, yielding 20% more acetyl-CoA with 40% less carbon loss. They further showed that in oilseed rape, the Rubisco shunt is responsible for the production of 37% -75% of phosphoglycerate in the developing embryo. There are three stages in the Rubisco shunt. Stage I is composed of the non-oxidative pentose phosphate pathway (in reverse direction of what is shown in pentose phosphate pathway (non-oxidative branch)), where a series re-arrangement of carbon skeleton converts the six-carbon sugar fructose-6-phosphate to the five-carbon sugar ribulose-5-phosphate. Ribulose-5-phosphate is further converted to ribulose-1,5-bisphosphate. The net change is: 5 fructose-6-phosphate = 6 ribulose-1,5-bisphosphate Stage II is catalyzed by the carboxylase activity of Rubisco, which fixes one molecule CO2 with one molecule ribulose-1,5-bisphosphate yielding two molecules three-carbon phosphoglycerate. The net change is: 6 ribulose-1,5-bisphosphate + 6 CO2 = 12 phosphoglycerate In stage III, phosphoglycerate is converted to pyruvate via the later steps of glycolysis. Pyruvate is further metabolized to acetyl-CoA which fuels fatty acid biosynthesis (fatty acid biosynthesis initiation I and seed oil (diacylglycerol and triacylglycerol biosynthesis) accumulation. The net change is: 12 phosphoglycerate = 12 acetyl-CoA + 12 CO2 Overall, the net carbon stoichiometry via Rubisco shunt is: 5 fructose-6-phosphate = 12 acetyl-CoA + 6 CO2 Comparing to glycolysis: 5 fructose-6-phosphate = 10 acetyl-CoA + 10 CO2 Thus Rubisco shunt allows the conversion of carbohydrate into 20% more acetyl-CoA than glycolysis, and has 40% less carbon loss as CO2. Note that there is no active Calvin-Benson-Bassham cycle following the Rubisco step in developing seeds. This allows the continuation of Rubisco shunt to stage III. The whole pathway is located in the plastid.
